Glutathione biosynthesis in Chaetura pelagica

Class: Sulfur metabolism. Proteins placed by automatic annotation (unreviewed entries).

Sub-pathway: glutathione from L-cysteine and L-glutamate
Step 2 of 2: glutathione synthase (EC 6.3.2.3). Genes: M959_09560 (A0A093BQ45)
  gamma-L-glutamyl-L-cysteine + glycine + ATP = glutathione + ADP + phosphate + H(+) [RHEA:13557]
  gamma-L-glutamyl-(2S)-2-aminobutanoate + glycine + ATP = ophthalmate + ADP + phosphate + H(+) [RHEA:72075]
